Molybdopterin biosynthesis in Drosophila kikkawai

Class: Cofactor biosynthesis. Proteins placed by automatic annotation (unreviewed entries).

Member: molybdopterin synthase (EC 2.8.1.12). Genes: Mocs2B (A0A6P4HY60)
  2 [molybdopterin-synthase sulfur-carrier protein]-C-terminal-Gly-aminoethanethioate + cyclic pyranopterin phosphate + H2O = molybdopterin + 2 [molybdopterin-synthase sulfur-carrier protein]-C-terminal Gly-Gly + 2 H(+) [RHEA:26333]
Member: molybdopterin molybdotransferase (EC 2.10.1.1); molybdopterin adenylyltransferase (EC 2.7.7.75). Genes: cin (A0A6P4HV99)
  adenylyl-molybdopterin + molybdate = Mo-molybdopterin + AMP + H(+) [RHEA:35047]
  molybdopterin + ATP + H(+) = adenylyl-molybdopterin + diphosphate [RHEA:31331]
Member: cyclic pyranopterin monophosphate synthase (EC 4.6.1.17); GTP 3',8-cyclase (EC 4.1.99.22). Genes: Mocs1 (A0A6P4HWC9)
  (8S)-3',8-cyclo-7,8-dihydroguanosine 5'-triphosphate = cyclic pyranopterin phosphate + diphosphate [RHEA:49580]
  GTP + AH2 + S-adenosyl-L-methionine = (8S)-3',8-cyclo-7,8-dihydroguanosine 5'-triphosphate + 5'-deoxyadenosine + L-methionine + A + H(+) [RHEA:49576]
Other members. Genes: Mocs2A (A0A6P4ICU5)
